Organism: Canis lupus familiaris

Receptors in cell-cell communication lists:
- GRPR: listed by ConnectomeDB2025; inferred from the human pair; PMID 1720612
- NMBR: listed by ConnectomeDB2025; inferred from the human pair; PMID 10454496, 7838118, 8253343, 8392057

Ligand: NMB